Gluconeogenesis in Allopontixanthobacter sediminis

Class: Carbohydrate biosynthesis. Proteins placed by automatic annotation (unreviewed entries).

Member: glucose-6-phosphate isomerase (EC 5.3.1.9). Genes: pgi (GRI65_05165, A0A845B120)
  alpha-D-glucose 6-phosphate = beta-D-fructose 6-phosphate [RHEA:11816]
Member: triose-phosphate isomerase (EC 5.3.1.1). Genes: tpiA (GRI65_03665, A0A845B081)
  D-glyceraldehyde 3-phosphate = dihydroxyacetone phosphate [RHEA:18585]
Member: phosphoenolpyruvate carboxykinase (ATP) (EC 4.1.1.49). Genes: pckA (GRI65_12445, A0A845B749)
  oxaloacetate + ATP = phosphoenolpyruvate + ADP + CO2 [RHEA:18617]
